Organism: Arabis alpina. Proteins placed by automatic annotation (unreviewed entries).

Sub-pathway: CoA from (R)-pantothenate
Step 1 of 5: pantothenate kinase (EC 2.7.1.33). Genes: AALP_Aa7g184400 (A0A087GIX8)
  (R)-pantothenate + ATP = (R)-4'-phosphopantothenate + ADP + H(+) [RHEA:16373]
  (R)-4'-phosphopantetheine sulfonate + H2O = (R)-pantetheine sulfonate + phosphate [RHEA:68336]
  (R)-4'-phosphopantothenate + H2O = (R)-pantothenate + phosphate [RHEA:68332]
  (R)-4'-phosphopantetheine + H2O = (R)-pantetheine + phosphate [RHEA:68328]

Pathway: coenzyme A biosynthesis (cofactor biosynthesis) in Arabis alpina.
